Organism: Mus musculus (translated from human by orthology)
Modification: phosphorylation

Substrates and sites (the sources may list a subunit or partner of the modifying enzyme):
- Fyn: Tyr420 [REACH, SIGNOR; PMID 11983687, 22840751]
- Grin2b: Tyr1472 [REACH, SIGNOR; PMID 20427654, 24012328, 26391783, 27127657, 27457929, 29671352]

Enzyme: Ptpn5
Protein name: Tyrosine-protein phosphatase non-receptor type 5